EMBL GEMs Gordonia polyisoprenivorans VH2: Arginine and proline metabolism
Organism: Gordonia polyisoprenivorans VH2
29 reactions and 38 genes.
The model file names no subsystems; reactions are grouped by the subsystem or pathway that their identifiers have in BiGG, VMH, KEGG or MetaCyc, so a group may be only a fragment of its pathway.

reaction | equation | compartment | EC | gene rule | PMID
Acetylornithine deacetylase | N2-Acetyl-L-ornithine + H2O → Acetate + Ornithine | cytosol | 3.5.1.16 | GPOL_RS11855 or GPOL_RS22110 | -
Ornithine carbamoyltransferase | Carbamoyl phosphate + Ornithine ⇌ L-Citrulline + H+ + Phosphate | cytosol | 2.1.3.3 | argF | -
Argininosuccinate synthase | L-Aspartate + ATP + L-Citrulline → AMP + N(omega)-(L-Arginino)succinate + H+ + Diphosphate | cytosol | 6.3.4.5 | GPOL_RS13060 | -
Argininosuccinate lyase | N(omega)-(L-Arginino)succinate ⇌ L-Arginine + Fumarate | cytosol | 4.3.2.1 | argH | -
Arginine decarboxylase | L-Arginine + H+ → Agmatine + CO2 | cytosol | 4.1.1.19 | GPOL_RS14830 | -
L Arginine pyruvate transaminase | L-Arginine + Pyruvate ⇌ L-Alanine + 2-Oxoarginine | cytosol | 2.6.1.84 | GPOL_RS16240 | -
Oxoarginine decarboxylase | H+ + 2-Oxoarginine → CO2 + 4-Guanidinobutanal | cytosol | 4.1.1.75 | GPOL_RS16710 | -
4 Guanidinobutanoate | H2O + NAD+ + 4-Guanidinobutanal → 2 H+ + NADH + 4 Guanidinobutanoate | cytosol | 1.2.1.54 | styD | -
4-Guanidinobutanoate amidinohydrolase | H2O + 4 Guanidinobutanoate → 4-Aminobutanoate + Urea | cytosol | 3.5.3.7 | speB | -
4-aminobutyrate transaminase | 4-Aminobutanoate + 2-Oxoglutarate → L-Glutamate + Succinic semialdehyde | cytosol | 2.6.1.19 | gabT or GPOL_RS22085 or GPOL_RS24125 | -
N-acetylglutamate synthase | Acetyl-CoA + L-Glutamate → N-Acetyl-L-glutamate + CoA + H+ | cytosol | 2.3.1.1 | GPOL_RS10475 or argJ | -
Acetylglutamate kinase | N-Acetyl-L-glutamate + ATP → N-Acetyl-L-glutamyl 5-phosphate + ADP | cytosol | 2.7.2.8 | argB | -
N-acetyl-g-glutamyl-phosphate reductase | N-Acetyl-L-glutamate 5-semialdehyde + NADP+ + Phosphate ⇌ N-Acetyl-L-glutamyl 5-phosphate + H+ + NADPH | cytosol | 1.2.1.38 | argC | -
Acetylornithine transaminase | N2-Acetyl-L-ornithine + 2-Oxoglutarate ⇌ N-Acetyl-L-glutamate 5-semialdehyde + L-Glutamate | cytosol | 2.6.1.11 | GPOL_RS13075 | -
N-acetylornithine deacetylase | N-Acetyl-L-glutamate 5-semialdehyde + H2O → Acetate + L-Glutamate 5-semialdehyde | cytosol | - | GPOL_RS11855 | -
Glutamate 5-kinase | ATP + L-Glutamate → ADP + L-Glutamate 5-phosphate | cytosol | 2.7.2.11 | proB | -
Glutamate-5-semialdehyde dehydrogenase | L-Glutamate 5-phosphate + H+ + NADPH → L-Glutamate 5-semialdehyde + NADP+ + Phosphate | cytosol | 1.2.1.41 | GPOL_RS14930 | -
Glutamate 5 semialdehyde dehydrogenase | L-Glutamate 5-phosphate + H+ + NADH → L-Glutamate 5-semialdehyde + NAD+ + Phosphate | cytosol | 1.2.1.41 | GPOL_RS14930 | -
Succinate-semialdehyde dehydrogenase (NAD) | H2O + NAD+ + Succinic semialdehyde → 2 H+ + NADH + Succinate | cytosol | 1.2.1.24 | GPOL_RS00465 or GPOL_RS21935 or GPOL_RS22095 or GPOL_RS16640 or (WP_014358407.1 and GPOL_RS25440) | -
Succinate-semialdehyde dehydrogenase (NADP) | H2O + NADP+ + Succinic semialdehyde → 2 H+ + NADPH + Succinate | cytosol | 1.2.1.79 | GPOL_RS23545 or GPOL_RS00465 or WP_014358407.1 or GPOL_RS07340 or GPOL_RS21935 or GPOL_RS22095 or GPOL_RS22420 or GPOL_RS16640 or GPOL_RS25440 or (WP_014358407.1 and GPOL_RS25440) | -
Ornithine cyclodeaminase | Ornithine → Ammonium + L-Proline | cytosol | 4.3.1.12 | GPOL_RS16700 | -
Proline dehydrogenase | FAD + L-Proline → 1-Pyrroline-5-carboxylate + FADH2 + H+ | cytosol | 1.5.99.8 | GPOL_RS23545 or GPOL_RS19455 | -
1-pyrroline-5-carboxylate dehydrogenase | 1-Pyrroline-5-carboxylate + 2 H2O + NAD+ → L-Glutamate + H+ + NADH | cytosol | 1.5.1.12 | GPOL_RS23545 or pruA | -
Pyrroline-5-carboxylate reductase | 1-Pyrroline-5-carboxylate + 2 H+ + NADPH → NADP+ + L-Proline | cytosol | 1.5.1.2 | proC | -
Pyrroline-5-carboxylate reductase(nadh) | 1-Pyrroline-5-carboxylate + 2 H+ + NADH → NAD+ + L-Proline | cytosol | 1.5.99.8 | proC | -
Ornithine transaminase | 2-Oxoglutarate + Ornithine → L-Glutamate + L-Glutamate 5-semialdehyde | cytosol | 2.6.1.13 | rocD | -
Carbamoyl-phosphate synthase (glutamine-hydrolysing) | 2 ATP + L-Glutamine + H2O + Bicarbonate → 2 ADP + Carbamoyl phosphate + L-Glutamate + 2 H+ + Phosphate | cytosol | 6.3.5.5 | carA or carB | -
Putrescine Transaminase | 2-Oxoglutarate + Putrescine → 4-Aminobutanal + L-Glutamate | cytosol | 2.6.1.82 | GPOL_RS22085 | -
Aminobutyraldehyde dehydrogenase | 4-Aminobutanal + H2O + NAD+ → 4-Aminobutanoate + 2 H+ + NADH | cytosol | 1.2.1.3 | GPOL_RS18465 or WP_085950244.1 | -